Organism: Rhodoferax aquaticus. Proteins placed by automatic annotation (unreviewed entries).

Sub-pathway: L-glutamate from L-proline
Step 2 of 2: L-glutamate gamma-semialdehyde dehydrogenase (EC 1.2.1.88); proline dehydrogenase (EC 1.5.5.2). Genes: EXZ61_03545 (A0A515EKY5)
  L-glutamate 5-semialdehyde + NAD(+) + H2O = L-glutamate + NADH + 2 H(+) [RHEA:30235]
  L-proline + a quinone = (S)-1-pyrroline-5-carboxylate + a quinol + H(+) [RHEA:23784]

Pathway: L-proline degradation into L-glutamate (amino-acid degradation) in Rhodoferax aquaticus.
